Carnitine metabolism in Leminorella richardii

Class: Amine and polyamine metabolism. Proteins placed by automatic annotation (unreviewed entries).

Member. Genes: caiT (NCTC12151_02505, A0A2X4Y0G8)
  4-(trimethylamino)butanoate(in) + (R)-carnitine(out) = 4-(trimethylamino)butanoate(out) + (R)-carnitine(in) [RHEA:29427]
Member: crotonobetainyl-CoA reductase (EC 1.3.8.13). Genes: caiA (NCTC12151_02504, A0A2X4UTS1)
  4-(trimethylamino)butanoyl-CoA + oxidized [electron-transfer flavoprotein] + H(+) = crotonobetainyl-CoA + reduced [electron-transfer flavoprotein] [RHEA:51584]
Other members. Genes: etfA_2 (NCTC12151_02507, A0A2X4UQX8), etfB_2 (NCTC12151_02506, A0A2X4XQN7)
